Target: MAPK1
Organism: Homo sapiens
Evidence: text mining, prediction, high-throughput screens or automatic expansion of pathway diagrams; not curated as such by hand
Identifier: P28482
Protein name: Mitogen-activated protein kinase 1

Text-mined or predicted regulation:
1. CDH1 (Cadherin-1) acts on MAPK1 [NCI-PID; PMID 11432864, 12110689, 15509650, 21493899, 22569333]
2. SDC4 (Syndecan-4) acts on MAPK1 [NCI-PID; PMID 11432864, 12110689, 15509650, 21493899, 22569333]
3. F2 (Prothrombin) acts on MAPK1 [Sparser; PMID 12096712]
4. MFAP3L (Microfibrillar-associated protein 3-like) acts on MAPK1 [REACH, RLIMS-P, Sparser; PMID 24735981]
5. MTOR (Serine/threonine-protein kinase mTOR) acts on MAPK1 [REACH; PMID 33252196]
6. PRRT2 (Proline-rich transmembrane protein 2) acts on MAPK1 [NCI-PID; PMID 11532940]
7. RASSF1 (Ras association domain-containing protein 1) acts on MAPK1 [BEL-Large-Corpus; PMID 19223555]
8. SP1 (Transcription factor Sp1) induces transcription of MAPK1 [ENCODE-proximal, ExTRI; PMID 10727414, 12220517, 16797880, 17889508, 18372343, 20121399, 20506264, 20882567, 21170990]
9. NFE2L2 (Nuclear factor erythroid 2-related factor 2) induces transcription of MAPK1 [ExTRI; PMID 17467702, 19454702, 21808062, 23708697]
10. TP53 (Cellular tumor antigen p53) induces transcription of MAPK1 [ExTRI, RegNetwork, TRED, DoRothEA confidence D; PMID 10529175, 11409876, 15928193]
11. ELF4 (ETS-related transcription factor Elf-4) induces transcription of MAPK1 [ExTRI; PMID 19454702, 20802152]
12. ESR1 (Estrogen receptor) induces transcription of MAPK1 [ExTRI; PMID 22430216, 23250869]
13. JUND (Transcription factor JunD) induces transcription of MAPK1 [ExTRI; PMID 12226747, 21734453]
14. MYOD1 (Myoblast determination protein 1) induces transcription of MAPK1 [ExTRI; PMID 10805738, 9988769]
15. NFATC1 (Nuclear factor of activated T-cells, cytoplasmic 1) induces transcription of MAPK1 [ExTRI, GEREDB; PMID 17239241, 19661463]
16. ATF3 (Cyclic AMP-dependent transcription factor ATF-3) induces transcription of MAPK1 [ExTRI; PMID 17014422]
17. BCL6 (B-cell lymphoma 6 protein) induces transcription of MAPK1 [ExTRI; PMID 19268365]
18. CEBPB (CCAAT/enhancer-binding protein beta) induces transcription of MAPK1 [ExTRI; PMID 10445852]
19. DNMT1 (DNA (cytosine-5)-methyltransferase 1) induces transcription of MAPK1 [ExTRI; PMID 21868513]
20. EGR4 (Early growth response protein 4) induces transcription of MAPK1 [ExTRI; PMID 8939459]
21. EHF (ETS homologous factor) induces transcription of MAPK1 [ExTRI; PMID 17627613]
22. EZH2 (Histone-lysine N-methyltransferase EZH2) induces transcription of MAPK1 [ExTRI; PMID 23116973]
23. GATA6 (Transcription factor GATA-6) induces transcription of MAPK1 [ExTRI; PMID 18454176]
24. GFI1 (Zinc finger protein Gfi-1) induces transcription of MAPK1 [GEREDB; PMID 11896586]
25. HES1 (Transcription factor HES-1) induces transcription of MAPK1 [ExTRI; PMID 16120441]
26. HESX1 (Homeobox expressed in ES cells 1) induces transcription of MAPK1 [ExTRI; PMID 8589450]
27. HIF1A (Hypoxia-inducible factor 1-alpha) induces transcription of MAPK1 [ExTRI; PMID 17488804]
28. HNF4A (Hepatocyte nuclear factor 4-alpha) induces transcription of MAPK1 [ExTRI, PAZAR, DoRothEA confidence D; PMID 17403778]
29. ID1 (DNA-binding protein inhibitor ID-1) induces transcription of MAPK1 [ExTRI; PMID 19567783]
30. ID3 (DNA-binding protein inhibitor ID-3) induces transcription of MAPK1 [ExTRI; PMID 12087069]
31. IRF3 (Interferon regulatory factor 3) induces transcription of MAPK1 [ExTRI; PMID 19779605]
32. KLF5 (Krueppel-like factor 5) induces transcription of MAPK1 [ExTRI; PMID 19628677]
33. LITAF (Lipopolysaccharide-induced tumor necrosis factor-alpha factor) induces transcription of MAPK1 [ExTRI; PMID 17050671]
34. MAFB (Transcription factor MafB) induces transcription of MAPK1 [ExTRI; PMID 15121870]
35. MAX (Protein max) induces transcription of MAPK1 [ENCODE-proximal, ExTRI; PMID 21933022]
36. MITF (Microphthalmia-associated transcription factor) induces transcription of MAPK1 [ExTRI, PAZAR, DoRothEA confidence D; PMID 18628967]
37. MSC (Musculin) induces transcription of MAPK1 [ExTRI; PMID 23159739]
38. MYF6 (Myogenic factor 6) induces transcription of MAPK1 [ExTRI; PMID 14739931]
39. NCOA1 (Nuclear receptor coactivator 1) induces transcription of MAPK1 [ExTRI; PMID 17495236]
40. NFATC2 (Nuclear factor of activated T-cells, cytoplasmic 2) induces transcription of MAPK1 [ExTRI; PMID 16880206]
41. NFIB (Nuclear factor 1 B-type) induces transcription of MAPK1 [ExTRI; PMID 24391734]
42. NKX3-1 (Homeobox protein Nkx-3.1) induces transcription of MAPK1 [ExTRI; PMID 21594902]
43. NR4A1 (Nuclear receptor subfamily 4immunitygroup A member 1) induces transcription of MAPK1 [ExTRI; PMID 8939459]
44. NRG1 (Pro-neuregulin-1, membrane-bound isoform) induces transcription of MAPK1 [ExTRI; PMID 23365119]
45. PAX6 (Paired box protein Pax-6) induces transcription of MAPK1 [ExTRI; PMID 17374606]
46. PDX1 (Pancreas/duodenum homeobox protein 1) induces transcription of MAPK1 [ExTRI; PMID 23331010]
47. POU3F2 (POU domain, class 3, transcription factor 2) induces transcription of MAPK1 [ExTRI; PMID 18628967]
48. RELA (Transcription factor p65) induces transcription of MAPK1 [ExTRI; PMID 22387281]
49. RUNX1 (Runt-related transcription factor 1) induces transcription of MAPK1 [ExTRI; PMID 16926135]
50. SMAD7 (SMAD family member 7) induces transcription of MAPK1 [ExTRI; PMID 24090133]
51. SNAI1 (Zinc finger protein SNAI1) induces transcription of MAPK1 [ExTRI; PMID 23403951]
52. SP3 (Transcription factor Sp3) induces transcription of MAPK1 [ExTRI; PMID 10727414]
53. SP7 (Transcription factor Sp7) induces transcription of MAPK1 [ExTRI; PMID 20682789]
54. STAT1 (Signal transducer and activator of transcription 1-alpha/beta) induces transcription of MAPK1 [ENCODE-proximal, ExTRI; PMID 24218138]
55. VDR (Vitamin D3 receptor) induces transcription of MAPK1 [ExTRI; PMID 15331595]
56. ZBTB17 (Zinc finger and BTB domain-containing protein 17) induces transcription of MAPK1 [ExTRI; PMID 14704274]
57. ZGLP1 (GATA-type zinc finger protein 1) induces transcription of MAPK1 [ExTRI; PMID 23331010]
58. Transcription factors without a cited paper, each regulates transcription of MAPK1: BCL3, BCLAF1, BDP1, BRF1, BRF2, CCNT2, CTCFL, E2F4, EP300, FOSL1, GTF2B, GTF2F1, HDAC2, HMGN3, IRF1, MAFK, MXI1, NELFE, NR2C2, NRF1, RAD21, SETDB1, SIN3A, SIRT6, SMARCA4, SMARCB1, SMC3, SRF, TAF1, TAL1, TRIM28, USF1, USF2, XRCC4, ZBTB33, ZBTB7A, ZNF274 [ENCODE-proximal]; BHLHE40, CEBPD, CREM, GATA1, HINFP, MEIS2, MYNN, NFKB1, PBX2, PKNOX1, STAT5B, TCF7, TFDP1, ZEB2, ZNF384 [ReMap, DoRothEA confidence D]; CEBPA, FOXA1, GATA3, SOX2, TFAP2C, ZNF263 [PAZAR, DoRothEA confidence D]; CTCF, ETS1, GATA2 [ENCODE-proximal, PAZAR, DoRothEA confidence D]; E2F6, NFE2 [ENCODE-proximal, ReMap, DoRothEA confidence D]; RARB [RegNetwork, TRED, DoRothEA confidence D]
59. Phosphorylation at Thr63 by MAP2K1 [PhosphoNetworks]; MAP2K3 [PhosphoNetworks]
60. Phosphorylation at Ser142 by MTOR [REACH; PMID 33252196]
61. Phosphorylation at Thr181 by WNK1 [PhosphoNetworks]
62. Phosphorylation at Thr185 by DUSP6 [NCI-PID, Reactome; PMID 11432864, 12110689, 14690430, 15509650, 17322878, 21493899, 22569333, 8626780, 8910287, 9596579]; KSR1 [NCI-PID; PMID 10567369, 1330321, 19219045, 19541618, 7992057, 8226933, 8248196]; IQGAP1 [NCI-PID; PMID 11319218, 1330321, 16135787, 17563371, 7992057, 8226933, 8248196]; SDC4 [NCI-PID; PMID 11432864, 12110689, 15509650, 21493899, 22569333]; CDH1 [NCI-PID; PMID 11432864, 12110689, 15509650, 21493899, 22569333]; PRKCA [NCI-PID; PMID 11704645, 12598525, 8903320, 9160888]; PLD2 [NCI-PID; PMID 12824293, 12890486, 16049136]; ARF6 [NCI-PID; PMID 15210957, 16452216, 17363898]; RHOA [NCI-PID; PMID 10617617, 12810709, 9854026]; RAF1 [NCI-PID; PMID 18319301, 19435802]; PRKCB [NCI-PID; PMID 10327068, 8903320]; F11R [NCI-PID; PMID 12750158, 9490736]; FGF2 [NCI-PID; PMID 12750158, 9490736]; STAT1 [NCI-PID; PMID 10995751, 12048245]; BRAF [NCI-PID; PMID 18319301, 19435802]; TNFSF10 [NCI-PID; PMID 11278665, 12668516]; HGF [BEL-Large-Corpus; PMID 16397249, 17667909]; PTPN7 [NCI-PID; PMID 10206983]; EGF [BEL-Large-Corpus; PMID 17081983]; MFAP3L [REACH, Sparser; PMID 24735981]; PRRT2 [NCI-PID; PMID 11532940]; PRKCQ [NCI-PID; PMID 16210616]; IL2 [NCI-PID; PMID 15843522]; RAP1A [NCI-PID; PMID 16820412]; MAP3K14 [NCI-PID; PMID 16691505]; TGFB1 [NCI-PID; PMID 17540773]; F2 [Sparser; PMID 12096712]; TNF [BEL-Large-Corpus; PMID 10903772]; HRAS [BEL-Large-Corpus; PMID 17922028]; RASSF1 [BEL-Large-Corpus; PMID 19223555]; DUSP3 [Reactome]; MAP2K3 [PhosphoNetworks]; DUSP10 [Reactome]; DUSP8 [Reactome]; DUSP2 [Reactome]; DUSP5 [Reactome]; DUSP16 [Reactome]; DUSP7 [Reactome]; MAPK3 [Reactome]; DUSP9 [Reactome]; PTP4A3 [NCI-PID]
63. Phosphorylation at Tyr187 by DUSP6 [NCI-PID, Reactome; PMID 11432864, 12110689, 14690430, 15509650, 17322878, 21493899, 22569333, 8626780, 8910287, 9596579]; KSR1 [NCI-PID; PMID 10567369, 1330321, 19219045, 19541618, 7992057, 8226933, 8248196]; IQGAP1 [NCI-PID; PMID 11319218, 1330321, 16135787, 17563371, 7992057, 8226933, 8248196]; SDC4 [NCI-PID; PMID 11432864, 12110689, 15509650, 21493899, 22569333]; CDH1 [NCI-PID; PMID 11432864, 12110689, 15509650, 21493899, 22569333]; PRKCA [NCI-PID; PMID 11704645, 12598525, 8903320, 9160888]; PLD2 [NCI-PID; PMID 12824293, 12890486, 16049136]; ARF6 [NCI-PID; PMID 15210957, 16452216, 17363898]; RHOA [NCI-PID; PMID 10617617, 12810709, 9854026]; RAF1 [NCI-PID; PMID 18319301, 19435802]; PRKCB [NCI-PID; PMID 10327068, 8903320]; F11R [NCI-PID; PMID 12750158, 9490736]; FGF2 [NCI-PID; PMID 12750158, 9490736]; STAT1 [NCI-PID; PMID 10995751, 12048245]; BRAF [NCI-PID; PMID 18319301, 19435802]; TNFSF10 [NCI-PID; PMID 11278665, 12668516]; MAPK3 [REACH, Reactome; PMID 23637826]; EGF [BEL-Large-Corpus; PMID 17081983]; MFAP3L [RLIMS-P, Sparser; PMID 24735981]; PRRT2 [NCI-PID; PMID 11532940]; PRKCQ [NCI-PID; PMID 16210616]; IL2 [NCI-PID; PMID 15843522]; RAP1A [NCI-PID; PMID 16820412]; MAP3K14 [NCI-PID; PMID 16691505]; TGFB1 [NCI-PID; PMID 17540773]; F2 [Sparser; PMID 12096712]; MAP2K3 [PhosphoNetworks]; DYRK1B [PhosphoNetworks]; DUSP10 [Reactome]; DUSP8 [Reactome]; DUSP2 [Reactome]; DUSP5 [Reactome]; DUSP16 [Reactome]; DUSP7 [Reactome]; DUSP9 [Reactome]; PTP4A3 [NCI-PID]
64. Phosphorylation at Thr190 by MAPK1 [RLIMS-P; PMID 24631771, 26257652, 26823016, 27301697]; DCLK1 [PhosphoNetworks]
65. Phosphorylation at Ser202 by WNK1 [PhosphoNetworks]
66. Phosphorylation at Tyr205 by MAP2K2 [BEL-Large-Corpus; PMID 11549292]; HGF [BEL-Large-Corpus; PMID 17667909]; SRC [BEL-Large-Corpus; PMID 17088251]; RAC1 [BEL-Large-Corpus; PMID 17088251]; FGF19 [Sparser; PMID 28508871]; MAP2K1 [PhosphoNetworks]; MAP2K3 [PhosphoNetworks]